Tryptophan metabolism - Atta colombica
KEGG pathway acoc00380
Organism: Atta colombica (Eukaryotes > Animals > Insects > Hymenoptera)
Projected from a reference pathway through KEGG orthologs, so not all of it need apply to this organism.
Only part of this genome's gene assignments is listed here.
Class: Metabolism > Amino acid metabolism

Melatonin biosynthesis, animals, tryptophan => serotonin => melatonin (module M00037, partly present)
1. L-Tryptophan => 5-Hydroxy-L-tryptophan. Tetrahydrobiopterin + L-Tryptophan + Oxygen <=> 5-Hydroxy-L-tryptophan + Dihydrobiopterin + H2O (R01814, EC 1.14.16.4). Catalysed by tryptophan 5-monooxygenase: Trhn (108687650).
2. 5-Hydroxy-L-tryptophan => Serotonin. 5-Hydroxy-L-tryptophan <=> Serotonin + CO2 (R02701, EC 4.1.1.28). Catalysed by aromatic-L-amino-acid/L-tryptophan decarboxylase: 108684769, Ddc (108693619).
3. Serotonin => N-Acetylserotonin. Reaction R02911.
4. N-Acetylserotonin => Melatonin. Reaction R03130.

Further reactions
  L-Tryptophan => L-Formylkynurenine. L-Tryptophan + Oxygen <=> L-Formylkynurenine (R00678, EC 1.13.11.11). Catalysed by tryptophan 2,3-dioxygenase: vermilion (108694567).
  L-Formylkynurenine => L-Kynurenine. L-Formylkynurenine + H2O <=> Formate + L-Kynurenine (R01959, EC 3.5.1.9). Catalysed by arylformamidase: KFase (108694651).
  L-Kynurenine => 3-Hydroxy-L-kynurenine. L-Kynurenine + Oxygen + NADPH + H+ <=> 3-Hydroxy-L-kynurenine + NADP+ + H2O (R01960, EC 1.14.13.9). Catalysed by kynurenine 3-monooxygenase: cn (108691158).
  L-Tryptophan => Tryptamine. L-Tryptophan <=> Tryptamine + CO2 (R00685, EC 4.1.1.105, 4.1.1.28). Catalysed by aromatic-L-amino-acid/L-tryptophan decarboxylase: 108684769, Ddc.
  3-Hydroxyanthranilate => Cinnavalininate. 2 3-Hydroxyanthranilate + 4 Oxygen <=> Cinnavalininate + 2 Superoxide + 2 Hydrogen peroxide + 2 H+ (R02670, EC 1.11.1.6). Catalysed by catalase: Cat (108693963).
  Indole-3-acetaldehyde => Indole-3-acetate. Indole-3-acetaldehyde + NAD+ + H2O <=> Indole-3-acetate + NADH + H+ (R02678, EC 1.2.1.3). Catalysed by aldehyde dehydrogenase (NAD+): 108685699, Aldh (108687188); aldehyde dehydrogenase family 7 member A1: Aldh7A1 (108689502).
  Formylanthranilate => Anthranilate. Formylanthranilate + H2O <=> Formate + Anthranilate (R00988, EC 3.5.1.9). Catalysed by arylformamidase: KFase.
  L-Kynurenine => 4-(2-Aminophenyl)-2,4-dioxobutanoate. L-Kynurenine + 2-Oxoglutarate <=> 4-(2-Aminophenyl)-2,4-dioxobutanoate + L-Glutamate (R01956, EC 2.6.1.7). Catalysed by kynurenine---oxoglutarate transaminase / cysteine-S-conjugate beta-lyase / glutamine---phenylpyruvate transaminase: Kyat (108689003); kynurenine/2-aminoadipate aminotransferase: 108690599, 108691089.
  3-Hydroxy-L-kynurenine => 4-(2-Amino-3-hydroxyphenyl)-2,4-dioxobutanoate. 3-Hydroxy-L-kynurenine + 2-Oxoglutarate <=> 4-(2-Amino-3-hydroxyphenyl)-2,4-dioxobutanoate + L-Glutamate (R04171, EC 2.6.1.7). Catalysed by kynurenine---oxoglutarate transaminase / cysteine-S-conjugate beta-lyase / glutamine---phenylpyruvate transaminase: Kyat; kynurenine/2-aminoadipate aminotransferase: 108690599, 108691089.
  2-Oxoadipate => Glutaryl-CoA. 2-Oxoadipate + CoA + NAD+ <=> Glutaryl-CoA + CO2 + NADH + H+ (R01933, EC 1.2.1.-). Catalysed by dihydrolipoyl dehydrogenase: 108693443; 2-oxoglutarate dehydrogenase E2 component (dihydrolipoamide succinyltransferase): 108690827; 2-oxoadipate dehydrogenase E1 component: 108686507.
  Glutaryl-CoA => Crotonoyl-CoA. Glutaryl-CoA + Electron-transferring flavoprotein <=> Crotonoyl-CoA + Reduced electron-transferring flavoprotein + CO2 (R02488, EC 1.3.8.6). Catalysed by glutaryl-CoA dehydrogenase: 108691851.
  Crotonoyl-CoA => (S)-3-Hydroxybutanoyl-CoA. (S)-3-Hydroxybutanoyl-CoA <=> Crotonoyl-CoA + H2O (R03026, EC 4.2.1.17). Catalysed by enoyl-CoA hydratase: Echs1 (108684780); enoyl-CoA hydratase / long-chain 3-hydroxyacyl-CoA dehydrogenase: Mtpalpha (108685352).
  Acetoacetyl-CoA => Acetyl-CoA. 2 Acetyl-CoA <=> CoA + Acetoacetyl-CoA (R00238, EC 2.3.1.9). Catalysed by acetyl-CoA C-acetyltransferase: Acat2 (108689913), Acat1 (108695086).
  5-Hydroxy-N-formylkynurenine => 5-Hydroxykynurenine. 5-Hydroxy-N-formylkynurenine + H2O <=> 5-Hydroxykynurenine + Formate (R04911, EC 3.5.1.9). Catalysed by arylformamidase: KFase.
  5-Hydroxykynurenine => 5-Hydroxykynurenamine. 5-Hydroxykynurenamine + CO2 <=> 5-Hydroxykynurenine (R04909, EC 4.1.1.28). Catalysed by aromatic-L-amino-acid/L-tryptophan decarboxylase: 108684769, Ddc.
  5-Hydroxyindoleacetaldehyde => 5-Hydroxyindoleacetate. 5-Hydroxyindoleacetaldehyde + NAD+ + H2O <=> 5-Hydroxyindoleacetate + H+ + NADH (R04903, EC 1.2.1.3). Catalysed by aldehyde dehydrogenase (NAD+): 108685699, Aldh; aldehyde dehydrogenase family 7 member A1: Aldh7A1.
